L-serine biosynthesis in Leptospirillum ferrooxidans C2-3

Class: Amino-acid biosynthesis. Proteins placed by automatic annotation (unreviewed entries).

Sub-pathway: L-serine from 3-phospho-D-glycerate
Step 1 of 3: phosphoglycerate dehydrogenase (EC 1.1.1.95); 2-oxoglutarate reductase (EC 1.1.1.399). Genes: LFE_1201 (I0INN7)
  (2R)-3-phosphoglycerate + NAD(+) = 3-phosphooxypyruvate + NADH + H(+) [RHEA:12641]
  (R)-2-hydroxyglutarate + NAD(+) = 2-oxoglutarate + NADH + H(+) [RHEA:49612]
